# Acinetobacter baumannii isolate R2090

Carbohydrate-active enzymes of this genome, by CAZy family (locus or protein name [GenBank protein]).
Taxonomy ID: 470
Lineage: cellular organisms; Bacteria; Pseudomonadati; Pseudomonadota; Gammaproteobacteria; Moraxellales; Moraxellaceae; Acinetobacter; Acinetobacter calcoaceticus/baumannii complex
Glycoside Hydrolases (GH) in 17 proteins; GlycosylTransferases (GT) in 23 proteins; Carbohydrate Esterases (CE) in 3 proteins; Carbohydrate-Binding Modules (CBM) in 5 proteins

GH3
  ABR2090_3177 [CRX66076.1]
GH23
  ABR2090_0843 [CRX63773.1]
  ABR2090_0846 [CRX63776.1]
  ABR2090_0500 [CRX63453.1]
  ABR2090_3478 [CRX66367.1]
GH23+CBM50+CBM50+CBM50+CBM50+CBM50+CBM50+CBM50+CBM50
  ABR2090_2535 [CRX65449.1]
GH25
  ABR2090_3469 [CRX66358.1]
GH103
  ABR2090_3669 [CRX66546.1]
  ABR2090_1217 (MltB) [CRX64141.1]
GH108
  ABR2090_1174 [CRX64101.1]
  ABR2090_2365 [CRX65282.1]
  ABR2090_2434 [CRX65350.1]
  ABR2090_2560 [CRX65474.1]
GHnc
  ABR2090_0938 [CRX63867.1]
  ABR2090_1216 (RlpA) [CRX64140.1]
GT2
  ABR2090_2721 [CRX65635.1]
  ABR2090_1387 [CRX64306.1]
  ABR2090_3157 [CRX66056.1]
  ABR2090_0580 [CRX63522.1]
  ABR2090_0980 [CRX63908.1]
  ABR2090_1312 [CRX64231.1]
  ABR2090_0879 [CRX63808.1]
GT4
  ABR2090_3607 [CRX66489.1]
  ABR2090_0581 [CRX63523.1]
  ABR2090_3611 [CRX66493.1]
  ABR2090_3240 [CRX66139.1]
  ABR2090_3175 [CRX66074.1]
GT19
  ABR2090_1904 (LpxB) [CRX64823.1]
GT20
  ABR2090_2874 [CRX65782.1]
GT25
  ABR2090_0583 [CRX63525.1]
GT28
  ABR2090_0154 (MurG) [CRX63119.1]
GT30
  ABR2090_0179 [CRX63144.1]
GT32
  ABR2090_0585 (fragment) [CRX63527.1]
GT51
  ABR2090_1252 (MrcB) [CRX64175.1]
  ABR2090_2672 (MtgA) [CRX65586.1]
  ABR2090_0325 [CRX63282.1]
GT119
  ABR2090_1218 (MrdB) [CRX64142.1]
  ABR2090_3423 (FtsW) [CRX66312.1]
CE4
  ABR2090_0139 [CRX63104.1]
CE4+GH153
  ABR2090_2722 [CRX65636.1]
CE11
  ABR2090_0160 (LpxC) [CRX63125.1]
CBM50
  ABR2090_1037 [CRX63965.1]
  ABR2090_3493 [CRX66377.1]
  ABR2090_2857 [CRX65765.1]
CBM50+GH19
  ABR2090_0119 [CRX63084.1]